Biotin metabolism in Bacillus testis DSM 101190
Subsystem of AGORA2 Bacillus testis DSM 101190, a genome-scale metabolic model of Bacillus testis DSM 101190, version 2.01. It holds 3 reactions and 4 genes.

- Biotinyl-5-AMP + Diphosphate → ATP + Biotin + H+ in the cytosol. biotin-[acetyl-CoA-carboxylase] ligase, irreversible (EC 6.2.1.11, 6.3.4.9, 6.3.4.10, 6.3.4.11, 6.3.4.15), encoded by BN1765_RS12230.
- Apocarboxylase (Lys residue) + Biotinyl-5-AMP → AMP + Holocarboxylase (biotin covalent bound to Lys residue of apoC) + H+ in the cytosol. Holocarboxylase Synthestase (Biotin Protein Ligase), encoded by BN1765_RS12230.
- Holocarboxylase (biotin covalent bound to Lys residue of apoC) + ATP + Bicarbonate → ADP + Carboxybiotin-carboxyl-carrier protein + H+ + phosphate in the cytosol. biotin-carboxyl-carrier-protein:carbon-dioxide ligase (ADP-forming), encoded by BN1765_RS14040 and (BN1765_RS14035 or BN1765_RS09615) and BN1765_RS12230.

Genes: BN1765_RS12230, BN1765_RS14040, BN1765_RS14035, BN1765_RS09615